A KEGG organism pathway
Organism: Runella rosea (Prokaryotes > Bacteria > Bacteroidota > Runella)
Projected from a reference pathway through KEGG orthologs, so not all of it need apply to this organism.

Reaction sequence 1:
1. alpha-D-Glucose => alpha-D-Glucose 6-phosphate. ATP + alpha-D-Glucose <=> ADP + alpha-D-Glucose 6-phosphate (R01786, EC 2.7.1.2). Catalysed by glucokinase: DR864_04585, DR864_11855, DR864_20060.
2. alpha-D-Glucose 6-phosphate <=> D-Glucose 1-phosphate. D-Glucose 1-phosphate <=> alpha-D-Glucose 6-phosphate (R00959, EC 5.4.2.2). Catalysed by phosphoglucomutase: DR864_22860.
3. D-Glucose 1-phosphate <=> UDP-glucose. UTP + D-Glucose 1-phosphate <=> Diphosphate + UDP-glucose (R00289, EC 2.7.7.9). Catalysed by UTP--glucose-1-phosphate uridylyltransferase: galU (DR864_10455).

Reaction sequence 2:
1. UDP-glucose => UDP-glucuronate. UDP-glucose + H2O + 2 NAD+ <=> UDP-glucuronate + 2 NADH + 2 H+ (R00286, EC 1.1.1.22). Catalysed by UDPglucose 6-dehydrogenase: DR864_09725.
2. UDP-glucuronate <=> UDP-D-galacturonate (R01385, EC 5.1.3.6). Catalysed by UDP-glucuronate 4-epimerase: DR864_04410.

Reaction sequence 3:
1. UDP-glucose <=> UDP-alpha-D-galactose (R00291, EC 5.1.3.2). Catalysed by UDP-glucose 4-epimerase: galE (DR864_20585).
2. UDP-alpha-D-galactose <=> UDP-alpha-D-galactofuranose (R00505, EC 5.4.99.9). Catalysed by UDP-galactopyranose mutase: glf (DR864_12920).

Reaction sequence 4 (genes listed for only part of it):
1. D-Fructose 6-phosphate => D-Glucosamine 6-phosphate. L-Glutamine + D-Fructose 6-phosphate <=> L-Glutamate + D-Glucosamine 6-phosphate (R00768, EC 2.6.1.16). Catalysed by glutamine---fructose-6-phosphate transaminase (isomerizing): glmS (DR864_24800).
2. D-Glucosamine 6-phosphate <=> alpha-D-Glucosamine 1-phosphate. Reaction R02060. No gene is listed for this step.
3. alpha-D-Glucosamine 1-phosphate => N-Acetyl-alpha-D-glucosamine 1-phosphate. Reaction R05332. No gene is listed for this step.
4. N-Acetyl-alpha-D-glucosamine 1-phosphate => UDP-N-acetyl-alpha-D-glucosamine. Reaction R00416. No gene is listed for this step.
5. UDP-N-acetyl-alpha-D-glucosamine => UDP-N-acetyl-3-(1-carboxyvinyl)-D-glucosamine. Phosphoenolpyruvate + UDP-N-acetyl-alpha-D-glucosamine <=> UDP-N-acetyl-3-(1-carboxyvinyl)-D-glucosamine + Orthophosphate (R00660, EC 2.5.1.7). Catalysed by UDP-N-acetylglucosamine 1-carboxyvinyltransferase: murA (DR864_26070).
6. UDP-N-acetyl-3-(1-carboxyvinyl)-D-glucosamine => UDP-N-acetylmuramate. UDP-N-acetylmuramate + NAD+ <=> UDP-N-acetyl-3-(1-carboxyvinyl)-D-glucosamine + NADH + H+ (R03191, EC 1.3.1.98). Catalysed by UDP-N-acetylmuramate dehydrogenase: DR864_13930. Alternatively: UDP-N-acetylmuramate + NADP+ <=> UDP-N-acetyl-3-(1-carboxyvinyl)-D-glucosamine + NADPH + H+ (R03192, EC 1.3.1.98). Catalysed by UDP-N-acetylmuramate dehydrogenase: DR864_13930.

Reaction sequence 5 (genes listed for only part of it):
1. D-Mannose => D-Mannose 6-phosphate. Reaction R01326. No gene is listed for this step.
2. D-Mannose 6-phosphate <=> D-Mannose 1-phosphate (R01818, EC 5.4.2.8). Catalysed by phosphomannomutase: glmM (DR864_14580).
3. D-Mannose 1-phosphate <=> GDP-mannose. GTP + D-Mannose 1-phosphate <=> Diphosphate + GDP-mannose (R00885, EC 2.7.7.13). Catalysed by mannose-1-phosphate guanylyltransferase: DR864_19610.

Further reactions:
* 1,6-Anhydro-N-acetyl-beta-muramate => N-Acetylmuramic acid 6-phosphate. ATP + 1,6-Anhydro-N-acetyl-beta-muramate + H2O <=> ADP + N-Acetylmuramic acid 6-phosphate (R12755, EC 2.7.1.170). Catalysed by anhydro-N-acetylmuramic acid kinase: DR864_25910.
* alpha-D-Galactose => alpha-D-Galactose 1-phosphate. ATP + alpha-D-Galactose <=> ADP + alpha-D-Galactose 1-phosphate (R01092, EC 2.7.1.6). Catalysed by galactokinase: DR864_03395, galK (DR864_03685).
* D-Glucosamine 6-phosphate => D-Fructose 6-phosphate. D-Glucosamine 6-phosphate + H2O <=> D-Fructose 6-phosphate + Ammonia (R00765, EC 3.5.99.6). Catalysed by glucosamine-6-phosphate deaminase: DR864_12790, nagB (DR864_16780), DR864_18340.
* UDP-N-acetyl-alpha-D-glucosamine <=> UDP-N-acetyl-D-mannosamine (R00420, EC 5.1.3.14). Catalysed by UDP-N-acetylglucosamine 2-epimerase (non-hydrolysing): DR864_06205, DR864_19705.
* Chitin => N-Acetyl-D-glucosamine. Chitin + H2O <=> N-Acetyl-D-glucosamine + Chitin (R01206, EC 3.2.1.14). Catalysed by chitinase: DR864_19870.
* N-Acetyl-D-glucosamine <=> N-Acetyl-D-mannosamine (R01207, EC 5.1.3.8). Catalysed by N-acylglucosamine 2-epimerase: DR864_23755.
* N-Acetyl-D-glucosamine 6-phosphate => D-Glucosamine 6-phosphate. N-Acetyl-D-glucosamine 6-phosphate + H2O <=> D-Glucosamine 6-phosphate + Acetate (R02059, EC 3.5.1.25). Catalysed by N-acetylglucosamine-6-phosphate deacetylase: nagA (DR864_18345), nagA (DR864_27100).
* D-Glucosaminide => D-Glucosamine. D-Glucosamine + D-Glucosaminide <=> D-Glucosaminide + H2O (R01966, EC 3.2.1.165). Catalysed by exo-1,4-beta-D-glucosaminidase: DR864_11915.
* Chitin => Chitobiose. Chitin + H2O <=> Chitobiose + Chitin (R02334, EC 3.2.1.14). Catalysed by chitinase: DR864_19870.
* Chitobiose => N-Acetyl-D-glucosamine. Chitobiose + H2O <=> 2 N-Acetyl-D-glucosamine (R00022, EC 3.2.1.52). Catalysed by beta-N-acetylhexosaminidase: DR864_18950, DR864_22820; hexosaminidase: DR864_00790, DR864_08540, DR864_11850, DR864_15900, DR864_18030.
* N-Acetylmuramic acid 6-phosphate <=> N-Acetyl-D-glucosamine 6-phosphate. (R)-Lactate + N-Acetyl-D-glucosamine 6-phosphate <=> N-Acetylmuramic acid 6-phosphate + H2O (R08555, EC 4.2.1.126). Catalysed by N-acetylmuramic acid 6-phosphate etherase: murQ (DR864_04915).
* alpha-D-Glucose 6-phosphate <=> beta-D-Fructose 6-phosphate (R02740, EC 5.3.1.9). Catalysed by glucose-6-phosphate isomerase: DR864_01480.
* alpha-D-Glucose 6-phosphate <=> D-Fructose 6-phosphate (R13199, EC 5.3.1.9). Catalysed by glucose-6-phosphate isomerase: DR864_01480.
* D-Glucose 1-phosphate <=> CDP-glucose. CTP + D-Glucose 1-phosphate <=> Diphosphate + CDP-glucose (R00956, EC 2.7.7.33). Catalysed by glucose-1-phosphate cytidylyltransferase: rfbF (DR864_01125).
* D-Glucose 1-phosphate => dTDP-glucose. dTTP + D-Glucose 1-phosphate <=> Diphosphate + dTDP-glucose (R02328, EC 2.7.7.24). Catalysed by glucose-1-phosphate thymidylyltransferase: rfbA (DR864_18290).
* 1,4-beta-D-Xylan => D-Xylose. D-Xylose + 1,4-beta-D-Xylan <=> 1,4-beta-D-Xylan + H2O (R01433, EC 3.2.1.37). Catalysed by xylan 1,4-beta-xylosidase: DR864_15860, DR864_17725.
* UDP-L-arabinose <=> UDP-L-arabinofuranose (R09009, EC 5.4.99.9). Catalysed by UDP-galactopyranose mutase: glf.
* Arabinan => L-Arabinose. Arabinan + H2O <=> Arabinan + L-Arabinose (R01762, EC 3.2.1.55). Catalysed by alpha-L-arabinofuranosidase: DR864_08855.
* D-Fructose => D-Fructose 6-phosphate. ATP + D-Fructose <=> ADP + D-Fructose 6-phosphate (R00760, EC 2.7.1.4). Catalysed by fructokinase: DR864_03955, DR864_15045, DR864_15125.

Name of this pathway: Amino sugar and nucleotide sugar metabolism - Runella rosea
KEGG pathway run00520
Class: Metabolism > Glycan biosynthesis and metabolism

Modules complete in this genome:
* UDP-Glc biosynthesis, Glc => UDP-Glc (M00549)
* UDP-GlcA/GalA biosynthesis, UDP-Glc => UDP-GlcA => UDP-GalA (M00999)
* UDP-Galf biosynthesis, UDP-Glc => UDP-Galf (M01004)
